Organism: Brachypodium distachyon
Source: BrachypodiumCyc table of 20230103 (computationally predicted pathway/genome database)

Steps:
1. 2 L-glutamate + 2 oxidized ferredoxin [iron-sulfur] cluster <=> 2-oxoglutarate + L-glutamine + 2 reduced ferredoxin [iron-sulfur] cluster + 2 H+ (EC 1.4.7.1)
   enzyme: glutamate synthase (ferredoxin), encoded by Bradi1g19080

Genes (1): Bradi1g19080

The pathway described above is: L-glutamate biosynthesis V

Identifier: PWY-4341
Pathway class: L-glutamate Biosynthesis
Evidence in the reference record: computational

Summary (from the reference record of this pathway):
Glutamate synthase (glutamine-oxoglutarate aminotransferase, GOGAT) is an important enzyme involved in ammonia (nitrogen) assimilation. Arabidopsis, like many other plants, has both NADH-dependent and Ferredoxin-dependent GOGAT (Fd-GOGAT). The ferredoxin-dependent GOGAT is the predominant form found in Arabidopsis. There are two genes in Arabidopsis encoding Fd-GOGAT. GLU1 is primarily expressed in the leaves and its expression is induced by light and sucrose, whereas GLU2 is preferentially expressed in roots. GLU1 plays a major role in assimilating the large amount of ammonia released from photorespiration and is also involved in primary nitrogen assimilation in leaves. GLU2 may be involved in primary nitrogen assimilation in roots.
